Siroheme biosynthesis in Nitrosopumilus zosterae

Class: Porphyrin-containing compound metabolism. Proteins placed by automatic annotation (unreviewed entries).

Sub-pathway: sirohydrochlorin from precorrin-2
Step 1 of 1: precorrin-2 dehydrogenase (EC 1.3.1.76). Genes: NZNM25_03890 (A0A2S2KQ68)
  precorrin-2 + NAD(+) = sirohydrochlorin + NADH + 2 H(+) [RHEA:15613]
